Organism: Eucalyptus grandis
Source: MapMan bin assignment (PLAZA 5.0)

Biogenesis factor (2):
LOC104440861, LOC104416513

Structural protein (5):
LOC104434395, LOC104436271, LOC104426940, LOC104422632, LOC104426097

Peroxygenase (2):
LOC104414436, LOC104453664

Dehydrogenase (4):
LOC104426137, LOC104427794, LOC104449815, LOC104416667

Factor (3):
- LOC104432287 (REF/SRPP-like protein At3g05500)
- LOC104417750 (CTD small phosphatase-like protein 2)
- LOC104426748 (stress-related protein)

Factor (1):
LOC104422188

Factor (2):
LOC104442584, LOC104448833

MapMan bin: Lipid metabolism > lipid droplet-associated activities
Identifier: 5.9
Parent bin: Lipid metabolism
Child terms with annotated genes: Lipid metabolism > lipid droplet-associated activities > lipid droplet biogenesis factor (SEIPIN) (2); Lipid metabolism > lipid droplet-associated activities > lipid droplet structural protein (OLEOSIN/OLO) (5); Lipid metabolism > lipid droplet-associated activities > peroxygenase (CALEOSIN/CLO/PXG) (2); Lipid metabolism > lipid droplet-associated activities > dehydrogenase (STEROLEOSIN/SLO/HSD) (4); Lipid metabolism > lipid droplet-associated activities > associated factor (LDAP) (3); Lipid metabolism > lipid droplet-associated activities > associated factor (LDIP) (1); Lipid metabolism > lipid droplet-associated activities > associated factor (OBAP) (2)
